# GLE1
Organism: Homo sapiens
Evidence: text mining, prediction, high-throughput screens or automatic expansion of pathway diagrams; not curated as such by hand
Identifier: Q53GS7
Protein name: mRNA export factor GLE1

Text-mined or predicted regulation:
- Transcription factors without a cited paper, each regulates transcription of GLE1: E2F1 [HOCOMOCO, PAZAR, DoRothEA confidence C]; E2F4, ESR1, ETS1 [PAZAR, DoRothEA confidence D]